Exchange and demand reactions in Dethiosulfovibrio peptidovorans DSM 11002
Subsystem of EMBL GEMs Dethiosulfovibrio peptidovorans DSM 11002, a genome-scale metabolic model of Dethiosulfovibrio peptidovorans DSM 11002. It holds 132 reactions.

Boundary reactions, extracellular space, both ways: (R)-Propane-1,2-diol; (S)-Propane-1,2-diol; H2O; 1,3-Propanediol; H+; 2-Phosphoglycolate; L-Leucine; 3'-AMP; L-alanine-D-glutamate-meso-2,6-diaminoheptanedioate; 4-Aminobenzoate; 4-Hydroxybenzoate; L-Alanine; 4-Hydroxy-L-threonine; Chloride; L-alanine-D-glutamate-meso-2,6-diaminoheptanedioate-D-alanine; L-Arabinose; L Arabinitol; 4-Aminobutanoate; Acetaldehyde; Acetate; Choline; Phosphate; Riboflavin; Ammonium; Adenine; Agmatine; L-Malate; D-Alanyl-D-alanine; L-Asparagine; D-Alanine; L-Glutamine; Glycine; L-Threonine; L-Arginine; Allantoin; Maltose; N-Acetyl-D-glucosamine(anhydrous)N-Acetylmuramic acid; D Arabinose; Fe3+; L-Lysine; Ornithine; L-Aspartate; Arsenite; Arsenate; Potassium; L-Proline; Methanol; Butanol; Butyrate (n-C4:0); Benzoate; Calcium; Citrate; Magnesium; Mn2+; Co2+; Zinc; Succinate; Formate; CO2; Cytosine; Cu2+; O2; L-Cystathionine; L-Glutamate; Diacetyl; 2-Dehydro-3-deoxy-D-gluconate; D-Serine; Phosphoethanolamine KDO(2)-lipid (A); Ethanol; H2; Fe2+; Enterochelin; Fe-enterobactin; Fumarate; Sn-Glycero-3-phosphoethanolamine; Galactitol; Reduced glutathione; D-Glucuronate; D-Glutamate; Glycine betaine; Glycogen; Glycerol; 4-Amino-4-deoxy-L-arabinose modified core oligosaccharide lipid A (G. metallireducens, variant 1); 4-Amino-4-deoxy-L-arabinose modified core oligosaccharide lipid A (G. metallireducens, variant 2); Guanine; Hydrogen sulfide; Protoheme; L-Histidine; 4-Hydroxyphenylacetate; Hypoxanthine; Hexanoate (n-C6:0); Indole 3 acetaldehyde; L-Isoleucine; Indole; KDO(2)-lipid IV(A); L-Lactate; D-Mannose 1-phosphate; L-Methionine; Undecaprenyl diphosphate; Methanesulfonate; NMN; Nitrite; Nitrate; Undecaprenyl diphosphate galactose-rhamnose-mannose-abequose-acetyl; Octanoate (n-C8:0); Phenylacetic acid; (R)-Pantothenate; Propionate (n-C3:0); L-Prolinylglycine; O-Phospho-L-serine; Putrescine; Pyridoxine; Pyruvate; Quinate; Sulfate; Urate; L-Valine; Raffinose; Ribitol; Spermidine; Urea; Sulfite; Sulfur; Sucrose; Thiamin; Toluene; Thiosulfate; Undecaprenyl phosphate; Uracil; Xanthine.
Boundary reactions, cytosol, leaves the system: 5'-deoxyribose; Lipoate (protein bound).